NAD Metabolism in Bacillus weihaiensis Alg07
Subsystem of EMBL GEMs Bacillus weihaiensis Alg07, a genome-scale metabolic model of Bacillus weihaiensis Alg07. It holds 5 reactions and 4 genes.
The model file names no subsystems; reactions are grouped by the subsystem or pathway that their identifiers have in BiGG, VMH, KEGG or MetaCyc, so a group may be only a fragment of its pathway.

1. Nicotinate-mononucleotide adenylyltransferase (NADS2), EC 6.3.5.1
   ATP + Deamino-NAD+ + L-Glutamine + H2O => AMP + L-Glutamate + H+ + NAD+ + Diphosphate  (cytosol)
   Genes: WP_072580587.1

2. Nicotinamide ribonucleotide phosphohydrolase (NMNHYD), EC 3.1.3.5
   H2O + NMN => Phosphate + N Ribosylnicotinamide C11H15N2O5  (cytosol)
   Genes: WP_072578584.1

3. Purine nucleoside phosphorylase (PNP), EC 2.4.2.1
   Phosphate + N Ribosylnicotinamide C11H15N2O5 <=> H+ + Nicotinamide + Alpha-D-Ribose 1-phosphate  (cytosol)
   Genes: WP_072579320.1 or WP_072579520.1

4. Nucleotide phosphatase (NP1), EC 2.4.2.1
   H+ + Nicotinate + Alpha-D-Ribose 1-phosphate => Phosphate + Nicotinate D-ribonucleoside  (cytosol)

5. Nicotinate D-ribonucleotide synthase (ATP) (NICRNS), EC 2.7.1.173
   ATP + Nicotinate D-ribonucleoside => ADP + H+ + Nicotinate D-ribonucleotide  (cytosol)
   Genes: WP_072578584.1

Genes: WP_072580587.1, WP_072578584.1, WP_072579320.1, WP_072579520.1